Organism: Heyndrickxia sporothermodurans. Proteins placed by automatic annotation (unreviewed entries).

Member: D-alanine--[D-alanyl-carrier protein] ligase (EC 6.2.1.54). Genes: dltA (B4102_3038, A0A150L2T7)
  holo-[D-alanyl-carrier protein] + D-alanine + ATP = D-alanyl-[D-alanyl-carrier protein] + AMP + diphosphate [RHEA:55132]
Other members. Genes: dltC (B4102_3040, A0A150L2V6), B4102_3039 (A0A150L315), B4102_3041 (A0A150L3V0)

Pathway: lipoteichoic acid biosynthesis (cell wall biogenesis) in Heyndrickxia sporothermodurans.
